One subsystem of AGORA2 Aerococcus viridans LL1, a genome-scale metabolic model of Aerococcus viridans LL1, version 2.01: 11 reactions and 17 genes.

- 5-amino-1-(5-phospho-D-ribosyl)imidazole-4-carboxylate + proton → 5-amino-1-(5-phospho-D-ribosyl)imidazole + Carbon dioxide in the cytosol. 5aizc decarboxylase (EC 4.1.1.21), encoded by (Y15_RS0102695 and unknown gene) or Y15_RS0102695. MetaNetX MNXR81638.
- 5-Hydroxyisourate + Water ⇌ 5-Hydroxy-2-oxo-4-ureido-2,5-dihydro-1H-imidazole-5-carboxylate + proton in the cytosol. 5-Hydroxyisourate amidohydrolase, encoded by Y15_RS0105635 or WP_016897398.1.
- Adenosine + Water → Adenine + D-ribose in the cytosol. adenosine hydrolase (EC 3.2.2.8), encoded by Y15_RS0106250 or Y15_RS0109150 or Y15_RS0105780. MetaNetX MNXR68287.
- Allantoin + Water → allantoate + proton in the cytosol. allantoinase (EC 3.5.2.5), encoded by Y15_RS0103110 or WP_016896931.1. MetaNetX MNXR81659.
- N-Formimidoylglycine ⇌ 4-Imidazolone + Water + proton in the cytosol. N-Formiminoglycine hydroxylase, encoded by Y15_RS0108935.
- Guanine + Water + proton → Ammonium + Xanthine in the cytosol. Guanine Deaminase (EC 3.5.4.3), encoded by Y15_RS0102165 or WP_016896749.1. Rhea 14668; KEGG R01676; MetaNetX MNXR100464.
- Water + Xanthine ⇌ 5-Ureido-4-imidazole carboxylate + proton in the cytosol. Xanthine hydrolysis, encoded by Y15_RS0108935.
- 5-Phospho-alpha-D-ribose 1-diphosphate + Xanthine → Diphosphate + Xanthosine 5-phosphate in the cytosol. xanthine phosphoribosyltransferase (EC 2.4.2.22, 2.4.2.8), encoded by Y15_RS0101040 or (AWM76_RS00985 or Y15_RS0100730). KEGG R02142; MetaNetX MNXR105243.
- Water + IMP → Inosine + hydrogenphosphate in the cytosol. 5-Nucleotidase (IMP) (EC 3.1.3.5, 3.1.3.99), encoded by Y15_RS09810. Rhea 27721; KEGG R01126; MetaNetX MNXR102030.
- Nicotinamide adenine dinucleotide + (-)-Ureidoglycolate → proton + Nicotinamide adenine dinucleotide - reduced + Oxalureate in the cytosol. ureidoglycolate dehydrogenase (EC 1.1.1.154), encoded by (Y15_RS0103085 or WP_016896926.1) or (WP_016896926.1 or Y15_RS0103085). MetaNetX MNXR5296.
- Nicotinamide adenine dinucleotide phosphate + (-)-Ureidoglycolate ⇌ proton + Nicotinamide adenine dinucleotide phosphate - reduced + Oxalureate in the cytosol. (S)-urdglyc[c]:nad[c]P+ oxidoreductase (EC 1.1.1.154), encoded by (Y15_RS0103085 or WP_016896926.1) or (Y15_RS0103085 or WP_016896926.1). MetaNetX MNXR6856.

Genes: Y15_RS0102695, Y15_RS0105635, WP_016897398.1, Y15_RS0106250, Y15_RS0109150, Y15_RS0105780, Y15_RS0103110, WP_016896931.1, Y15_RS0108935, Y15_RS0102165, WP_016896749.1, Y15_RS09810, Y15_RS0103085, WP_016896926.1, Y15_RS0101040, AWM76_RS00985, Y15_RS0100730

Subsystem: Purine catabolism